L-lysine biosynthesis via DAP pathway in Muricomes intestini

Class: Amino-acid biosynthesis. Proteins placed by automatic annotation (unreviewed entries).

Sub-pathway: (S)-tetrahydrodipicolinate from L-aspartate
Step 1 of 4: aspartate kinase (EC 2.7.2.4). Genes: EDD59_10559 (A0A4R3KCN1), EDD59_101319 (A0A4R3KHW1)
  L-aspartate + ATP = 4-phospho-L-aspartate + ADP [RHEA:23776]
Step 3 of 4: 4-hydroxy-tetrahydrodipicolinate synthase (EC 4.3.3.7). Genes: dapA (EDD59_10545, A0A4R3KC40)
  L-aspartate 4-semialdehyde + pyruvate = (2S,4S)-4-hydroxy-2,3,4,5-tetrahydrodipicolinate + H2O + H(+) [RHEA:34171]
Step 4 of 4: 4-hydroxy-tetrahydrodipicolinate reductase (EC 1.17.1.8). Genes: dapB (EDD59_11711, A0A4R3K3U0)
  (S)-2,3,4,5-tetrahydrodipicolinate + NAD(+) + H2O = (2S,4S)-4-hydroxy-2,3,4,5-tetrahydrodipicolinate + NADH + H(+) [RHEA:35323]
  (S)-2,3,4,5-tetrahydrodipicolinate + NADP(+) + H2O = (2S,4S)-4-hydroxy-2,3,4,5-tetrahydrodipicolinate + NADPH + H(+) [RHEA:35331]
Step 4 of 4: 4-hydroxy-tetrahydrodipicolinate reductase (EC 1.17.1.8). Genes: dapB (EDD59_10546, A0A4R3KC61)
  (S)-2,3,4,5-tetrahydrodipicolinate + NADP(+) + H2O = (2S,4S)-4-hydroxy-2,3,4,5-tetrahydrodipicolinate + NADPH + H(+) [RHEA:35331]
  (S)-2,3,4,5-tetrahydrodipicolinate + NAD(+) + H2O = (2S,4S)-4-hydroxy-2,3,4,5-tetrahydrodipicolinate + NADH + H(+) [RHEA:35323]

Sub-pathway: DL-2,6-diaminopimelate from (S)-tetrahydrodipicolinate
Step 1 of 1: diaminopimelate dehydrogenase (EC 1.4.1.16). Genes: EDD59_11463 (A0A4R3K516)
  meso-2,6-diaminopimelate + NADP(+) + H2O = (S)-2-amino-6-oxoheptanedioate + NH4(+) + NADPH + H(+) [RHEA:13561]

Sub-pathway: LL-2,6-diaminopimelate from (S)-tetrahydrodipicolinate (aminotransferase route)
Step 1 of 1: LL-diaminopimelate aminotransferase (EC 2.6.1.83). Genes: dapL (EDD59_103134, A0A4R3KEF7)
  (2S,6S)-2,6-diaminopimelate + 2-oxoglutarate = (S)-2,3,4,5-tetrahydrodipicolinate + L-glutamate + H2O + H(+) [RHEA:23988]

Sub-pathway: DL-2,6-diaminopimelate from LL-2,6-diaminopimelate
Step 1 of 1: diaminopimelate epimerase (EC 5.1.1.7). Genes: dapF (EDD59_14412, A0A4R3JYA6), dapF (EDD59_103135, A0A4R3KF29)
  (2S,6S)-2,6-diaminopimelate = meso-2,6-diaminopimelate [RHEA:15393]
